# Pertussis - Herbaspirillum frisingense
KEGG pathway hfr05133
Organism: Herbaspirillum frisingense (Prokaryotes > Bacteria > Betaproteobacteria > Herbaspirillum)
Genes are placed on KEGG's reference pathway by orthology. The organism may not use every step.
Class: Human Diseases > Infectious disease: bacterial

## Genes
  G5S34_04420: fimbria/pilus outer membrane usher protein [K07347]
  G5S34_13765: fimbrial biogenesis outer membrane usher protein [K07347]
  G5S34_15055: HlyD family type I secretion periplasmic adaptor subunit [K11003]
  G5S34_15060: type I secretion system permease/ATPase [K11004]
  G5S34_15050: TolC family protein [K12340]
